Protoheme biosynthesis in Flavobacterium swingsii

Class: Porphyrin-containing compound metabolism. Proteins placed by automatic annotation (unreviewed entries).

Sub-pathway: protoheme from protoporphyrin-IX
Step 1 of 1: protoporphyrin ferrochelatase (EC 4.98.1.1); coproporphyrin ferrochelatase (EC 4.99.1.9). Genes: hemH (SAMN05660845_1159, A0A1I0XBW4)
  heme b + 2 H(+) = protoporphyrin IX + Fe(2+) [RHEA:22584]
  Fe-coproporphyrin III + 2 H(+) = coproporphyrin III + Fe(2+) [RHEA:49572]
